A KEGG organism pathway
Organism: Caldilinea aerophila (Prokaryotes > Bacteria > Chloroflexota > Caldilinea)
The steps and any description are KEGG's general ones. This genome's genes are matched to them by orthology.

Reactions:
- Propenoyl-CoA <=> 3-Hydroxypropionyl-CoA. 3-Hydroxypropionyl-CoA <=> Propenoyl-CoA + H2O (R03045, EC 4.2.1.17). Catalysed by enoyl-CoA hydratase: echA (CLDAP_07100).
- 3-Oxopropanoate => Acetyl-CoA. 3-Oxopropanoate + CoA + NAD+ <=> Acetyl-CoA + CO2 + NADH + H+ (R00705, EC 1.2.1.18, 1.2.1.27). Catalysed by malonate-semialdehyde dehydrogenase (acetylating) / methylmalonate-semialdehyde dehydrogenase: mmsA (CLDAP_26230).
- 3-Oxopropanoate => Acetyl-CoA. 3-Oxopropanoate + CoA + NADP+ <=> Acetyl-CoA + CO2 + NADPH + H+ (R00706, EC 1.2.1.18). Catalysed by malonate-semialdehyde dehydrogenase (acetylating) / methylmalonate-semialdehyde dehydrogenase: mmsA.
- beta-Alanine <=> 3-Oxopropanoate. beta-Alanine + 2-Oxoglutarate <=> 3-Oxopropanoate + L-Glutamate (R00908, EC 2.6.1.19). Catalysed by 4-aminobutyrate aminotransferase: gabT (CLDAP_05420), gabT (CLDAP_19050); 4-aminobutyrate aminotransferase / (S)-3-amino-2-methylpropionate transaminase / 5-aminovalerate transaminase: gabT (CLDAP_12960).
- 5,6-Dihydrouracil <=> 3-Ureidopropionate. 5,6-Dihydrouracil + H2O <=> 3-Ureidopropionate (R02269, EC 3.5.2.2). Catalysed by dihydropyrimidinase: CLDAP_31720.
- 3-Ureidopropionate <=> beta-Alanine. 3-Ureidopropionate + H2O <=> beta-Alanine + CO2 + Ammonia (R00905, EC 3.5.1.6). Catalysed by beta-ureidopropionase / N-carbamoyl-L-amino-acid hydrolase: amaB (CLDAP_27460).

Compounds on the reference map, across all species:
Acetyl-CoA; L-Aspartate; Malonyl-CoA; beta-Alanine; Propanoyl-CoA; Uracil; L-Histidine; 3-Oxopropanoate; Spermidine; 4-Aminobutanoate; Malonate; Carnosine; 5,6-Dihydrouracil; 4-Aminobutyraldehyde; Spermine; Propynoate; Pantothenate; Propenoyl-CoA; 1,3-Diaminopropane; 3-Hydroxypropanoate; N-Acetyl-beta-alanine; beta-Alanyl-N(pi)-methyl-L-histidine; beta-Alanyl-CoA; 3-Ureidopropionate; D-4'-Phosphopantothenate; Quinolinate; beta-Alanyl-L-arginine; beta-Alanyl-L-lysine; 3-Aminopropanal; 3-Hydroxypropionyl-CoA; beta-Nitropropanoate; 3-Aminopropiononitrile

Name of this pathway: beta-Alanine metabolism - Caldilinea aerophila
KEGG pathway cap00410
Class: Metabolism > Metabolism of other amino acids

Related pathways:
- Fatty acid biosynthesis; Pyrimidine metabolism; Alanine, aspartate and glutamate metabolism; Arginine and proline metabolism; Cyanoamino acid metabolism; Propanoate metabolism; Pantothenate and CoA biosynthesis
